EMBL GEMs Desulfurobacterium indicum K6013: Citric Acid Cycle
Organism: Desulfurobacterium indicum K6013
8 reactions and 9 genes.
The model file names no subsystems; reactions are grouped by the subsystem or pathway that their identifiers have in BiGG, VMH, KEGG or MetaCyc, so a group may be only a fragment of its pathway.

1. ATP-Citrate lyase (ACITL), EC 4.1.3.6
   ATP + Citrate + CoA -> Acetyl-CoA + ADP + Oxaloacetate + Phosphate  (cytosol)
   Genes: WP_076712387.1 and WP_076712388.1

2. Malate dehydrogenase (MDH), EC 1.1.1.37
   L-Malate + NAD+ <-> H+ + NADH + Oxaloacetate  (cytosol)
   Genes: WP_076712872.1

3. Aconitase (ACONT), EC 4.2.1.3
   Citrate <-> Isocitrate  (cytosol)
   Genes: WP_076712980.1

4. Aconitase (half-reaction B, Isocitrate hydro-lyase) (ACONTb), EC 4.2.1.3
   Cis-Aconitate + H2O <-> Isocitrate  (cytosol)
   Genes: WP_076712980.1

5. Isocitrate dehydrogenase (NADP) (ICDHyr), EC 1.1.1.42
   Isocitrate + NADP+ <-> 2-Oxoglutarate + CO2 + NADPH  (cytosol)
   Genes: WP_076712389.1

6. Aconitase (half-reaction A, Citrate hydro-lyase) (ACONTa), EC 4.2.1.3
   Citrate <-> Cis-Aconitate + H2O  (cytosol)
   Genes: WP_076712980.1

7. Fumarase (FUM), EC 4.2.1.2
   Fumarate + H2O <-> L-Malate  (cytosol)
   Genes: WP_076712852.1 and WP_076712873.1

8. Succinyl-CoA synthetase (ADP-forming) (SUCOAS), EC 6.2.1.5
   ATP + CoA + Succinate <-> ADP + Phosphate + Succinyl-CoA  (cytosol)
   Genes: WP_076712082.1 and WP_076712083.1

Genes: WP_076712387.1, WP_076712388.1, WP_076712980.1, WP_076712852.1, WP_076712873.1, WP_076712389.1, WP_076712872.1, WP_076712082.1, WP_076712083.1